# Cytoskeleton organisation > microtubular network > microtubule Tubulin heterodimer formation > gamma-Tubulin Ring Complex (gamma-TuRC)

Organism: Actinidia chinensis
Source: MapMan bin assignment (PLAZA 5.0)

Cytoskeleton organisation > microtubular network > microtubule Tubulin heterodimer formation > gamma-Tubulin Ring Complex (gamma-TuRC) > gamma tubulin component TUG1 (1):
Actinidia20198

Cytoskeleton organisation > microtubular network > microtubule Tubulin heterodimer formation > gamma-Tubulin Ring Complex (gamma-TuRC) > component GCP2 (1):
Actinidia06798

Cytoskeleton organisation > microtubular network > microtubule Tubulin heterodimer formation > gamma-Tubulin Ring Complex (gamma-TuRC) > component GCP3 (1):
- Actinidia14375

Cytoskeleton organisation > microtubular network > microtubule Tubulin heterodimer formation > gamma-Tubulin Ring Complex (gamma-TuRC) > component GCP4 (2):
Actinidia01490 Actinidia24361

Cytoskeleton organisation > microtubular network > microtubule Tubulin heterodimer formation > gamma-Tubulin Ring Complex (gamma-TuRC) > component GCP5 (2):
Actinidia22602, Actinidia03540

Cytoskeleton organisation > microtubular network > microtubule Tubulin heterodimer formation > gamma-Tubulin Ring Complex (gamma-TuRC) > component GCP6 (1):
Actinidia12896

Cytoskeleton organisation > microtubular network > microtubule Tubulin heterodimer formation > gamma-Tubulin Ring Complex (gamma-TuRC) > regulatory component GCP-WD/NEDD1 (1):
- Actinidia02910

Identifier: 20.1.2.1
Parent bin: Cytoskeleton organisation > microtubular network > microtubule Tubulin heterodimer formation
Child terms with annotated genes: Cytoskeleton organisation > microtubular network > microtubule Tubulin heterodimer formation > gamma-Tubulin Ring Complex (gamma-TuRC) > gamma tubulin component TUG1 (1); Cytoskeleton organisation > microtubular network > microtubule Tubulin heterodimer formation > gamma-Tubulin Ring Complex (gamma-TuRC) > component GCP2 (1); Cytoskeleton organisation > microtubular network > microtubule Tubulin heterodimer formation > gamma-Tubulin Ring Complex (gamma-TuRC) > component GCP3 (1); Cytoskeleton organisation > microtubular network > microtubule Tubulin heterodimer formation > gamma-Tubulin Ring Complex (gamma-TuRC) > component GCP4 (2); Cytoskeleton organisation > microtubular network > microtubule Tubulin heterodimer formation > gamma-Tubulin Ring Complex (gamma-TuRC) > component GCP5 (2); Cytoskeleton organisation > microtubular network > microtubule Tubulin heterodimer formation > gamma-Tubulin Ring Complex (gamma-TuRC) > component GCP6 (1); Cytoskeleton organisation > microtubular network > microtubule Tubulin heterodimer formation > gamma-Tubulin Ring Complex (gamma-TuRC) > regulatory component GCP-WD/NEDD1 (1)
